MapMan bin: Protein biosynthesis > ribosome biogenesis > rRNA biosynthesis > post-transcriptional rRNA modification > methylation > rRNA adenosine dimethylase (PFC)
Species: Acer truncatum
Database: MapMan bin assignment (PLAZA 5.0)
Identifier: 17.1.1.2.1.3
Parent bin: Protein biosynthesis > ribosome biogenesis > rRNA biosynthesis > post-transcriptional rRNA modification > methylation

Genes assigned to this bin (1):
- Atru.chr7.2364
